Clusters of the STRING functional association network
Organism: Acinetobacter tjernbergiae

Mixed, incl. HxlR-like helix-turn-helix, and Tautomerase/MIF superfamily: F990_01432; F990_01433; F990_01434; F990_01435; F990_01436; F990_01438; F990_01439; F990_01440; F990_01441; F990_01091; F990_01090; F990_01089; F990_02956; F990_02955; F990_02651; F990_02642; F990_03350; F990_03351; F990_03352; F990_02195; F990_00880; F990_00054
Mixed, incl. HxlR-like helix-turn-helix, and Tautomerase/MIF superfamily: F990_01091; F990_01090; F990_01089; F990_02956; F990_02955; F990_02651; F990_02642; F990_03350; F990_03351; F990_03352; F990_02195; F990_00880; F990_00054
HxlR-like helix-turn-helix, and Tautomerase/MIF superfamily: F990_02651; F990_02642; F990_03350; F990_03351; F990_03352; F990_02195; F990_00054
Damaged DNA binding, and Peptidase S24-like: dinB; F990_01039; recA; recX; radA-2
Mixed, incl. Protein of unknown function DUF2750, and Domain in cystathionine beta-synthase and other proteins.: F990_01432; F990_01433; F990_01434; F990_01435; F990_01436
Mixed, incl. Response to ionizing radiation, and Quorum sensing: F990_03487; F990_03486; F990_03485; F990_03484; F990_03287; F990_03286
Mostly uncharacterized, incl. Viral process, and Winged helix-turn-helix DNA-binding: F990_02944; F990_02281; F990_00338; F990_00339; F990_00341; F990_03053; F990_03054; F990_03055; F990_03056; F990_03057; F990_03058; F990_02232; F990_00100; F990_00099; F990_00098; F990_00097; F990_00096; F990_00095; F990_00094; F990_00093; F990_00092; F990_00091; F990_00090; F990_00089; F990_00088; F990_00087; F990_00086; F990_00085; F990_00084; F990_00083
Mixed, incl. Viral process, and Winged helix-turn-helix DNA-binding: F990_02944; F990_03053; F990_03054; F990_03055; F990_03056; F990_03057; F990_03058; F990_00100; F990_00099; F990_00098; F990_00097; F990_00096; F990_00095; F990_00094; F990_00093; F990_00092; F990_00091; F990_00090; F990_00089; F990_00088; F990_00087; F990_00086; F990_00085; F990_00084; F990_00083
Mostly uncharacterized, incl. Viral process, and Glycine zipper domain: F990_00098; F990_00097; F990_00096; F990_00095; F990_00094; F990_00093; F990_00092; F990_00091; F990_00090; F990_00089; F990_00088; F990_00087; F990_00086; F990_00085; F990_00084; F990_00083
Mixed, incl. Viral process: F990_00089; F990_00088; F990_00087; F990_00086; F990_00085; F990_00084; F990_00083
Mixed, incl. Glycine zipper domain, and Winged helix-turn-helix DNA-binding: F990_00098; F990_00097; F990_00096; F990_00095; F990_00094; F990_00093
Mixed, incl. Integrase, catalytic core, and Winged helix-turn-helix DNA-binding: F990_03053; F990_03054; F990_03055; F990_03056; F990_03057
Monocarboxylic acid transport, and Sulfite exporter TauE/SafE: F990_02281; F990_00338; F990_00339; F990_00341; F990_02232
Mixed, incl. DNA integration, and Cellular macromolecule catabolic process: F990_03483; F990_03482; F990_02329; F990_02330; F990_02331; F990_02332; F990_02333; F990_02334; F990_03516; F990_03515; F990_02786; F990_02787; F990_02788; F990_02789; F990_02790; F990_02791; F990_03019; F990_03020; F990_03021; rnhB; F990_00607; F990_00606; F990_00605; dusA; F990_00572; F990_00803; F990_00804; F990_00805; F990_00288
Mixed, incl. DNA integration, and Cellular macromolecule catabolic process: F990_03483; F990_03482; F990_02329; F990_02330; F990_02331; F990_02332; F990_02333; F990_02334; F990_03516; F990_03515; F990_03019; F990_03020; F990_03021; rnhB; F990_00607; F990_00606; F990_00605; dusA; F990_00572; F990_00803; F990_00804; F990_00805; F990_00288
Mixed, incl. Resolvase, HTH domain, and Endolysin T4 type: F990_03483; F990_03482; F990_02329; F990_02330; F990_02331; F990_02332; F990_02333; F990_02334; F990_00803; F990_00804; F990_00805; F990_00288
DNA polymerase complex, and Primosome: F990_03416; dnaG; F990_01895; F990_01541; F990_01165; rnhA; dnaX; F990_00623; F990_02466; priA
Mixed, incl. Resolvase, HTH domain, and DNA integration: F990_03483; F990_03482; F990_00803; F990_00804; F990_00805; F990_00288
Mixed, incl. Endolysin T4 type, and Alpha/Beta hydrolase fold: F990_02329; F990_02330; F990_02331; F990_02332; F990_02333
DNA polymerase complex: F990_03416; F990_01541; F990_01165; dnaX; F990_02466
Mostly uncharacterized, incl. Prokaryotic cytochrome b561, and Dihydrouridine synthase (Dus): F990_03516; F990_03515; F990_03019; F990_03020; F990_03021; rnhB; F990_00607; F990_00606; F990_00605; dusA; F990_00572
Mixed, incl. Prokaryotic cytochrome b561, and OsmC/Ohr family: F990_03020; F990_03021; rnhB; F990_00607; F990_00606; F990_00605
Mixed, incl. Primosome complex, and Transposition: F990_02786; F990_02787; F990_02788; F990_02789; F990_02790; F990_02791
Mixed, incl. Integrase, DNA-binding domain, and DNA replication, synthesis of RNA primer: F990_02320; F990_02321; F990_03275; F990_03307; F990_03464; F990_03463; F990_03462; F990_03461; F990_02245; F990_02246; F990_02247; F990_02248; F990_02249; F990_02250; F990_02251; F990_02252; F990_02256; F990_03116; F990_03117; F990_03118; F990_03119; F990_03120; F990_03121; F990_03122; F990_03123; F990_03124; F990_03125; F990_03126; F990_03127; F990_02775; F990_02776; F990_02777; F990_02778; F990_02779; F990_02780; F990_02781; F990_02782; F990_02783; F990_02784; F990_02483; F990_00793; F990_00794; F990_00795; F990_00796; F990_00797; F990_00798; F990_00799; F990_00800; F990_00801; F990_00802; F990_00273; F990_00982; F990_00138; F990_00012; F990_00011; F990_00008; F990_00006
Mixed, incl. Integrase, DNA-binding domain, and DNA replication, synthesis of RNA primer: F990_02320; F990_02321; F990_03275; F990_03307; F990_03464; F990_03463; F990_03462; F990_03461; F990_02245; F990_02246; F990_02247; F990_02248; F990_02249; F990_02250; F990_02251; F990_02252; F990_02256; F990_03116; F990_03117; F990_03118; F990_03119; F990_03120; F990_03121; F990_03122; F990_03123; F990_03124; F990_03125; F990_03126; F990_03127; F990_02483; F990_00793; F990_00794; F990_00795; F990_00796; F990_00797; F990_00798; F990_00799; F990_00800; F990_00801; F990_00802; F990_00273; F990_00982; F990_00138; F990_00012; F990_00011; F990_00008; F990_00006
Mixed, incl. Integrase, DNA-binding domain, and DNA replication, synthesis of RNA primer: F990_02320; F990_02321; F990_03275; F990_03307; F990_03464; F990_03463; F990_03462; F990_03461; F990_02245; F990_02246; F990_02247; F990_02248; F990_02249; F990_02250; F990_02251; F990_02252; F990_02256; F990_02483; F990_00793; F990_00794; F990_00795; F990_00796; F990_00797; F990_00798; F990_00799; F990_00800; F990_00801; F990_00802; F990_00273; F990_00982; F990_00138; F990_00012; F990_00011; F990_00008; F990_00006
Mixed, incl. Integrase, DNA-binding domain, and Type ISP restriction-modification enzyme LLaBIII, C-terminal specificity domain: F990_02320; F990_02321; F990_03275; F990_03307; F990_03464; F990_03463; F990_03462; F990_03461; F990_02245; F990_02246; F990_02247; F990_02248; F990_02249; F990_02250; F990_02251; F990_02252; F990_02256; F990_02483; F990_00793; F990_00273; F990_00982; F990_00138
Mixed, incl. Type ISP restriction-modification enzyme LLaBIII, C-terminal specificity domain, and Fic/DOC N-terminal: F990_03464; F990_03463; F990_03462; F990_03461; F990_02245; F990_02246; F990_02247; F990_02248; F990_02249; F990_02250; F990_02251; F990_02252
Mixed, incl. DNA replication, synthesis of RNA primer, and DNA-binding transcriptional activator AlpA: F990_02247; F990_02248; F990_02249; F990_02250; F990_02251
Type ISP restriction-modification enzyme LLaBIII, C-terminal specificity domain, and Fic/DOC N-terminal: F990_03464; F990_03463; F990_03462; F990_03461; F990_02245
Integrase, DNA-binding domain: F990_02320; F990_02321; F990_03275; F990_03307; F990_02256; F990_02483; F990_00793; F990_00273; F990_00982; F990_00138
Integrase, DNA-binding domain: F990_03275; F990_03307; F990_00793; F990_00982; F990_00138
Mixed, incl. DNA primase activity, and DNA-binding transcriptional activator AlpA: F990_00796; F990_00797; F990_00798; F990_00799; F990_00800; F990_00801
Mostly uncharacterized, incl. Phage replication protein CRI  , and Pfam phage integrase family: F990_03116; F990_03117; F990_03118; F990_03119; F990_03120; F990_03121; F990_03122; F990_03123; F990_03124; F990_03125; F990_03126; F990_03127
Mixed, incl. Phage replication protein CRI  , and Pfam phage integrase family: F990_03116; F990_03117; F990_03118; F990_03119; F990_03120; F990_03121
Uncharacterized: F990_03122; F990_03123; F990_03124; F990_03125; F990_03126; F990_03127
Mixed, incl. Endolysin T4 type, and Response to tellurium ion: F990_02775; F990_02776; F990_02777; F990_02778; F990_02779; F990_02780
DNA topoisomerase, type IIA-like domain superfamily: gyrB; parC; parE; yacG; gyrA
Mixed, incl. Pfam phage integrase family, and DNA integration: F990_03541; F990_03540; F990_03539; F990_03537; F990_01756; F990_01755; F990_01754; F990_01753
Signal: F990_02240; F990_02241; F990_02242; F990_02243; F990_02244
